Organism: Gordonia soli NBRC 108243. Proteins placed by automatic annotation (unreviewed entries).

Sub-pathway: D-ribose 5-phosphate from beta-D-ribopyranose
Step 2 of 2: ribokinase (EC 2.7.1.15). Genes: rbsK (GS4_07_00620, M0QFG8)
  D-ribose + ATP = D-ribose 5-phosphate + ADP + H(+) [RHEA:13697]

Pathway: D-ribose degradation (carbohydrate metabolism) in Gordonia soli NBRC 108243.
